Organism: Roseobacter cerasinus. Proteins placed by automatic annotation (unreviewed entries).

Sub-pathway: GMP from XMP (L-Gln route)
Step 1 of 1: GMP synthase (glutamine-hydrolyzing) (EC 6.3.5.2). Genes: guaA (So717_19130, A0A640VRU9)
  XMP + L-glutamine + ATP + H2O = GMP + L-glutamate + AMP + diphosphate + 2 H(+) [RHEA:11680]

Pathway: GMP biosynthesis (purine metabolism) in Roseobacter cerasinus.
